superpathway of choline biosynthesis

Organism: Oryza sativa japonica
Source: OryzaCyc PMN 17 (computationally predicted pathway/genome database)

Identifier: PWY-4762
Pathway class: Fatty Acid and Lipid Biosynthesis
Sub-pathways: choline biosynthesis III; choline biosynthesis I

Reaction steps:
[choline biosynthesis III]
1. H+ + phosphocholine + CTP => CDP-choline + pyrophosphate (EC 2.7.7.15; 2.7.7.15-RXN)
   enzyme: choline-phosphate cytidylyltransferase, encoded by Os08g0161800, Os10g0578900, Os02g0173500
2. a 1,2-diacyl-sn-glycerol + CDP-choline <=> a phosphatidylcholine + CMP + H+ (EC 2.7.8.2; RXN-5781)
   enzyme: diacylglycerol cholinephosphotransferase, encoded by Os06g0607100, Os06g0204400, Os02g0119800
3. a phosphatidylcholine + H2O => a phosphatidate + choline + H+ (EC 3.1.4.4; PHOSCHOL-RXN)
   enzyme: phospholipase D, encoded by Os02g0120200, Os01g0310100, Os06g0604400, Os03g0119100, Os03g0391400, Os06g0649900, Os05g0358700, Os06g0604200, Os06g0604300, Os01g0172400, Os10g0524400, Os09g0421300, Os07g0260400, Os09g0543100, Os05g0171000, Os03g0840800, Os08g0401800
[choline biosynthesis I]
4. H+ + L-serine => ethanolamine + CO2 (EC 4.1.1; RXN-5641)
   no enzyme is linked to this step in the database
5. ethanolamine + ATP => H+ + O-phosphoethanolamine + ADP (EC 2.7.1.82; ETHANOLAMINE-KINASE-RXN)
   enzyme: ethanolamine kinase, encoded by Os09g0438400
6. S-adenosyl-L-methionine + O-phosphoethanolamine => H+ + S-adenosyl-L-homocysteine + N-methylethanolamine phosphate (EC 2.1.1.103; 2.1.1.103-RXN)
   enzyme: phosphoethanolamine N-methyltransferase, encoded by Os06g0687450, Os05g0548900, Os05g0378800, Os10g0477100, Os01g0695100
7. S-adenosyl-L-methionine + N-methylethanolamine phosphate => H+ + N-dimethylethanolamine phosphate + S-adenosyl-L-homocysteine (EC 2.1.1.103; RXN-5642)
   no enzyme is linked to this step in the database
8. S-adenosyl-L-methionine + N-dimethylethanolamine phosphate => H+ + phosphocholine + S-adenosyl-L-homocysteine (EC 2.1.1.103; RXN-5643)
   no enzyme is linked to this step in the database
9. phosphocholine + H2O => choline + phosphate (EC 3.1.3.75; RXN-5647)
   enzyme: phosphoethanolamine/phosphocholine phosphatase, encoded by Os01g0600500

Genes (30): Os08g0161800, Os10g0578900, Os02g0173500, Os06g0607100, Os06g0204400, Os02g0119800, Os02g0120200, Os01g0310100, Os06g0604400, Os03g0119100, Os03g0391400, Os06g0649900, Os05g0358700, Os06g0604200, Os06g0604300, Os01g0172400, Os10g0524400, Os09g0421300, Os07g0260400, Os09g0543100, Os05g0171000, Os03g0840800, Os08g0401800, Os09g0438400, Os06g0687450, Os05g0548900, Os05g0378800, Os10g0477100, Os01g0695100, Os01g0600500
